1,6-anhydro-N-acetylmuramate degradation in Jejuibacter calystegiae

Class: Amino-sugar metabolism. Proteins placed by automatic annotation (unreviewed entries).

Member: anhydro-N-acetylmuramic acid kinase (EC 2.7.1.170). Genes: anmK (FEM41_16515, A0A4P8YK43)
  1,6-anhydro-N-acetyl-beta-muramate + ATP + H2O = N-acetyl-D-muramate 6-phosphate + ADP + H(+) [RHEA:24952]
Member: N-acetylmuramic acid 6-phosphate etherase (EC 4.2.1.126). Genes: murQ (FEM41_23630, A0A4P8YQ53)
  N-acetyl-D-muramate 6-phosphate + H2O = N-acetyl-D-glucosamine 6-phosphate + (R)-lactate [RHEA:26410]
